A KEGG organism pathway
Organism: Hydractinia symbiolongicarpus (Eukaryotes > Animals > other Eumetazoa > Cnidarians)
Genes are placed on KEGG's reference pathway by orthology. The organism may not use every step.

## Reaction sequence 1
1. Propanoyl-CoA => (S)-Methylmalonyl-CoA. ATP + Propanoyl-CoA + HCO3- <=> ADP + Orthophosphate + (S)-Methylmalonyl-CoA (R01859, EC 6.4.1.3). Catalysed by propionyl-CoA carboxylase alpha subunit: 130636174; propionyl-CoA carboxylase beta subunit: 130636655.
2. (S)-Methylmalonyl-CoA <=> (R)-Methylmalonyl-CoA. (R)-Methylmalonyl-CoA <=> (S)-Methylmalonyl-CoA (R02765, EC 5.1.99.1). Catalysed by methylmalonyl-CoA/ethylmalonyl-CoA epimerase: 130622243.
3. (R)-Methylmalonyl-CoA <=> Succinyl-CoA (R00833, EC 5.4.99.2). Catalysed by methylmalonyl-CoA mutase: 130621587.

## Reaction sequence 2 (genes listed for only part of it)
1. Propanoyl-CoA <=> Propenoyl-CoA. Propanoyl-CoA + Oxygen <=> Propenoyl-CoA + Hydrogen peroxide (R12356, EC 1.3.3.6). Catalysed by acyl-CoA oxidase: 130624168, 130624169, 130640800, 130641180, 130645035.
2. Propenoyl-CoA <=> 3-Hydroxypropionyl-CoA. 3-Hydroxypropionyl-CoA <=> Propenoyl-CoA + H2O (R03045, EC 4.2.1.17). Catalysed by enoyl-CoA hydratase: 130649108, 130649220; enoyl-CoA hydratase / long-chain 3-hydroxyacyl-CoA dehydrogenase: 130654138.
3. 3-Hydroxypropionyl-CoA => 3-Hydroxypropanoate. 3-Hydroxypropanoate + CoA <=> 3-Hydroxypropionyl-CoA + H2O (R03158, EC 3.1.2.4). Catalysed by 3-hydroxyisobutyryl-CoA hydrolase: 130622625.
4. 3-Hydroxypropanoate <=> 3-Oxopropanoate. Reaction R01608. No gene is listed for this step.
5. 3-Oxopropanoate => Acetyl-CoA. 3-Oxopropanoate + CoA + NAD+ <=> Acetyl-CoA + CO2 + NADH + H+ (R00705, EC 1.2.1.18, 1.2.1.27). Catalysed by malonate-semialdehyde dehydrogenase (acetylating) / methylmalonate-semialdehyde dehydrogenase: 130640770, 130641150. Alternatively: 3-Oxopropanoate + CoA + NADP+ <=> Acetyl-CoA + CO2 + NADPH + H+ (R00706, EC 1.2.1.18). Catalysed by malonate-semialdehyde dehydrogenase (acetylating) / methylmalonate-semialdehyde dehydrogenase: 130640770, 130641150.

## Further reactions
Propanoyl-CoA <=> Propionyladenylate. Propionyladenylate + CoA <=> AMP + Propanoyl-CoA (R00926, EC 6.2.1.1, 6.2.1.17). Catalysed by acetyl-CoA synthetase: 130654262, 130656586; propionyl-CoA synthetase: 130612703.
Propionyladenylate <=> Propanoate. ATP + Propanoate <=> Diphosphate + Propionyladenylate (R01354, EC 6.2.1.1, 6.2.1.17). Catalysed by acetyl-CoA synthetase: 130654262, 130656586; propionyl-CoA synthetase: 130612703.
Thiamin diphosphate + 2-Oxobutanoate => 2-(alpha-Hydroxypropyl)thiamine diphosphate. 2-Oxobutanoate + Thiamin diphosphate <=> 2-(alpha-Hydroxypropyl)thiamine diphosphate + CO2 (R10996, EC 1.2.4.4). Catalysed by 2-oxoisovalerate dehydrogenase E1 component subunit alpha: 130656401; 2-oxoisovalerate dehydrogenase E1 component subunit beta: 130645259, 130645269.
2-(alpha-Hydroxypropyl)thiamine diphosphate + Enzyme N6-(lipoyl)lysine <=> Enzyme N6-(S-propyldihydrolipoyl)lysine + Thiamin diphosphate (R10997, EC 1.2.4.4). Catalysed by 2-oxoisovalerate dehydrogenase E1 component subunit alpha: 130656401; 2-oxoisovalerate dehydrogenase E1 component subunit beta: 130645259, 130645269.
Enzyme N6-(S-propyldihydrolipoyl)lysine => Enzyme N6-(dihydrolipoyl)lysine + Propanoyl-CoA. Propanoyl-CoA + Enzyme N6-(dihydrolipoyl)lysine <=> CoA + Enzyme N6-(S-propyldihydrolipoyl)lysine (R10998, EC 2.3.1.168). Catalysed by 2-oxoisovalerate dehydrogenase E2 component (dihydrolipoyl transacylase): 130630127.
Enzyme N6-(dihydrolipoyl)lysine => Enzyme N6-(lipoyl)lysine. Enzyme N6-(dihydrolipoyl)lysine + NAD+ <=> Enzyme N6-(lipoyl)lysine + NADH + H+ (R07618, EC 1.8.1.4). Catalysed by dihydrolipoyl dehydrogenase: 130655751.
beta-Alanine <=> 3-Oxopropanoate. beta-Alanine + 2-Oxoglutarate <=> 3-Oxopropanoate + L-Glutamate (R00908, EC 2.6.1.19). Catalysed by 4-aminobutyrate aminotransferase / (S)-3-amino-2-methylpropionate transaminase: 130613052, 130641737, 130644764, 130649368.
Acetyl-CoA => Malonyl-CoA. ATP + Acetyl-CoA + HCO3- <=> ADP + Orthophosphate + Malonyl-CoA (R00742, EC 6.4.1.2). Catalysed by acetyl-CoA carboxylase / biotin carboxylase 1: 130653735.
(S)-Methylmalonate semialdehyde => Propanoyl-CoA. (S)-Methylmalonate semialdehyde + CoA + NAD+ <=> Propanoyl-CoA + CO2 + NADH + H+ (R00935, EC 1.2.1.27). Catalysed by malonate-semialdehyde dehydrogenase (acetylating) / methylmalonate-semialdehyde dehydrogenase: 130640770, 130641150.
Succinate <=> Succinyl-CoA. GTP + Succinate + CoA <=> GDP + Orthophosphate + Succinyl-CoA (R00432, EC 6.2.1.4). Catalysed by succinyl-CoA synthetase alpha subunit: 130645144; succinyl-CoA synthetase beta subunit: 130625814, 130636583.

The pathway described above: Propanoate metabolism - Hydractinia symbiolongicarpus
KEGG pathway hsy00640
Class: Metabolism > Carbohydrate metabolism

## Modules complete in this genome
Propanoyl-CoA metabolism, propanoyl-CoA => succinyl-CoA (M00741)
